Iron-sulfur cluster biosynthesis in Moorella mulderi DSM 14980

Class: Cofactor biosynthesis. Proteins placed by automatic annotation (unreviewed entries).

Member: cysteine desulfurase (EC 2.8.1.7). Genes: iscS_1 (MOMUL_15900, A0A151AXJ4)
  (sulfur carrier)-H + L-cysteine = (sulfur carrier)-SH + L-alanine [RHEA:43892]
